IMP biosynthesis via de novo pathway in Palaeococcus pacificus DY20341

Class: Purine metabolism. Proteins placed by automatic annotation (unreviewed entries).

Sub-pathway: IMP from 5-formamido-1-(5-phospho-D-ribosyl)imidazole-4-carboxamide
Step 1 of 1: IMP cyclohydrolase (EC 3.5.4.10). Genes: purO (PAP_00650, A0A075LQI7)
  IMP + H2O = 5-formamido-1-(5-phospho-D-ribosyl)imidazole-4-carboxamide [RHEA:18445]

Sub-pathway: N(1)-(5-phospho-D-ribosyl)glycinamide from 5-phospho-alpha-D-ribose 1-diphosphate
Step 1 of 2: amidophosphoribosyltransferase (EC 2.4.2.14). Genes: purF (PAP_00605, A0A075LPE3)
  5-phospho-beta-D-ribosylamine + L-glutamate + diphosphate = 5-phospho-alpha-D-ribose 1-diphosphate + L-glutamine + H2O [RHEA:14905]
Step 2 of 2: phosphoribosylamine--glycine ligase (EC 6.3.4.13). Genes: purD (PAP_00560, A0A075LVR4)
  5-phospho-beta-D-ribosylamine + glycine + ATP = N(1)-(5-phospho-beta-D-ribosyl)glycinamide + ADP + phosphate + H(+) [RHEA:17453]

Sub-pathway: N(2)-formyl-N(1)-(5-phospho-D-ribosyl)glycinamide from N(1)-(5-phospho-D-ribosyl)glycinamide (formate route)
Step 1 of 1: phosphoribosylglycinamide formyltransferase 2 (EC 6.3.1.21). Genes: purT (PAP_00580, A0A075LRG5)
  N(1)-(5-phospho-beta-D-ribosyl)glycinamide + formate + ATP = N(2)-formyl-N(1)-(5-phospho-beta-D-ribosyl)glycinamide + ADP + phosphate + H(+) [RHEA:24829]

Sub-pathway: 5-amino-1-(5-phospho-D-ribosyl)imidazole from N(2)-formyl-N(1)-(5-phospho-D-ribosyl)glycinamide
Step 1 of 2: phosphoribosylformylglycinamidine synthase (EC 6.3.5.3). Genes: purL (PAP_00540, A0A075LQG4), purS (PAP_00550, A0A075LR28)
  N(2)-formyl-N(1)-(5-phospho-beta-D-ribosyl)glycinamide + L-glutamine + ATP + H2O = 2-formamido-N(1)-(5-O-phospho-beta-D-ribosyl)acetamidine + L-glutamate + ADP + phosphate + H(+) [RHEA:17129]
Step 1 of 2: phosphoribosylformylglycinamidine synthase (EC 6.3.5.3); glutaminase (EC 3.5.1.2). Genes: purQ (PAP_00545, A0A075LPD0)
  N(2)-formyl-N(1)-(5-phospho-beta-D-ribosyl)glycinamide + L-glutamine + ATP + H2O = 2-formamido-N(1)-(5-O-phospho-beta-D-ribosyl)acetamidine + L-glutamate + ADP + phosphate + H(+) [RHEA:17129]
  L-glutamine + H2O = L-glutamate + NH4(+) [RHEA:15889]
Step 2 of 2: phosphoribosylformylglycinamidine cyclo-ligase (EC 6.3.3.1). Genes: purM (PAP_00585, A0A075LVE0)
  2-formamido-N(1)-(5-O-phospho-beta-D-ribosyl)acetamidine + ATP = 5-amino-1-(5-phospho-beta-D-ribosyl)imidazole + ADP + phosphate + H(+) [RHEA:23032]

Sub-pathway: 5-amino-1-(5-phospho-D-ribosyl)imidazole-4-carboxylate from 5-amino-1-(5-phospho-D-ribosyl)imidazole (N5-CAIR route)
Step 2 of 2: 5-(carboxyamino)imidazole ribonucleotide mutase (EC 5.4.99.18). Genes: purE (PAP_00575, A0A075LR32)
  5-carboxyamino-1-(5-phospho-D-ribosyl)imidazole + H(+) = 5-amino-1-(5-phospho-D-ribosyl)imidazole-4-carboxylate [RHEA:13193]

Sub-pathway: 5-amino-1-(5-phospho-D-ribosyl)imidazole-4-carboxamide from 5-amino-1-(5-phospho-D-ribosyl)imidazole-4-carboxylate
Step 1 of 2: phosphoribosylaminoimidazolesuccinocarboxamide synthase (EC 6.3.2.6). Genes: purC (PAP_00600, A0A075LQ27), purC (PAP_00660, A0A075LR50)
  5-amino-1-(5-phospho-D-ribosyl)imidazole-4-carboxylate + L-aspartate + ATP = (2S)-2-[5-amino-1-(5-phospho-beta-D-ribosyl)imidazole-4-carboxamido]succinate + ADP + phosphate + 2 H(+) [RHEA:22628]
Step 2 of 2: adenylosuccinate lyase (EC 4.3.2.2). Genes: PAP_06405 (A0A075LYM4)
  (2S)-2-[5-amino-1-(5-phospho-beta-D-ribosyl)imidazole-4-carboxamido]succinate = 5-amino-1-(5-phospho-beta-D-ribosyl)imidazole-4-carboxamide + fumarate [RHEA:23920]
  N(6)-(1,2-dicarboxyethyl)-AMP = fumarate + AMP [RHEA:16853]
